One subsystem of Path2Models BMID000000141470, a genome-scale metabolic model of Gibberella zeae (strain PH-1 / ATCC MYA-4620 / FGSC 9075 / NRRL 31084): 1 reaction and 1 gene.
The model assigns no subsystems; reactions are grouped by the KEGG pathway of their KEGG reaction, so a group may be only a fragment of its pathway. Arrows are two-way because the pipeline did not curate directions.

reaction | equation | compartment | EC | gene rule | PMID
Acetyl-CoA:carbon-dioxide ligase (ADP-forming) | H(+) + malonyl-CoA(5-) + ADP + phosphate ⇌ acetyl-CoA(4-) + ATP + bicarbonate | intracellular | 6.4.1.2 | FG06580_1 | -

Subsystem: Tetracycline biosynthesis